A KEGG organism pathway
Organism: Pseudomonas moorei (Prokaryotes > Bacteria > other Gammaproteobacteria > Pseudomonas)
The steps and any description are KEGG's general ones. This genome's genes are matched to them by orthology.

## Interactions and regulation (reference wiring, genes placed by orthology)
- Key: -> activation, -| inhibition, => induced expression, =| repressed expression, --- binding, -+- dissociation, ..> indirect effect, -/- lost interaction, ... state change.
- PMm318_A00310 [MMAB] -> Cob(II)alamin (binding/association)

## Genes
- PMm318_A00310: cob(I)yrinic acid a,c-diamide adenosyltransferase [K00798; EC 2.5.1.17]
- metH (PMm318_A38790): (GenBank) methionine synthase [K00548; EC 2.1.1.13]

Name of this pathway: Cobalamin transport and metabolism - Pseudomonas moorei
KEGG pathway pmor04980
Class: Organismal Systems > Digestive system
